Organism: Nocardioides albidus. Proteins placed by automatic annotation (unreviewed entries).

Sub-pathway: UMP from uracil
Step 1 of 1: uracil phosphoribosyltransferase (EC 2.4.2.9). Genes: upp (FHP29_07845, A0A5C4W3B3)
  UMP + diphosphate = 5-phospho-alpha-D-ribose 1-diphosphate + uracil [RHEA:13017]

Pathway: UMP biosynthesis via salvage pathway (pyrimidine metabolism) in Nocardioides albidus.
